Organism: Tyrannus savana. Proteins placed by automatic annotation (unreviewed entries).

Sub-pathway: acetoacetate from (S)-3-hydroxy-3-methylglutaryl-CoA
Step 1 of 1: hydroxymethylglutaryl-CoA lyase (EC 4.1.3.4). Genes: Hmgcl (TYRSAV_R06351, A0A7L0X703), Hmgcll1 (TYRSAV_R13756, A0A7L0XRD9)
  (3S)-3-hydroxy-3-methylglutaryl-CoA = acetoacetate + acetyl-CoA [RHEA:24404]

Pathway: (S)-3-hydroxy-3-methylglutaryl-CoA degradation (metabolic intermediate metabolism) in Tyrannus savana.
